Glycerol degradation via glycerol kinase pathway in Ligilactobacillus ceti DSM 22408

Class: Polyol metabolism. Proteins placed by automatic annotation (unreviewed entries).

Sub-pathway: sn-glycerol 3-phosphate from glycerol
Step 1 of 1: glycerol kinase (EC 2.7.1.30). Genes: glpK (IV53_GL000361, A0A0R2KQ69)
  glycerol + ATP = sn-glycerol 3-phosphate + ADP + H(+) [RHEA:21644]
